EIF5A hypusination in Tribolium castaneum

Class: Protein modification. Proteins placed by automatic annotation (unreviewed entries).

Member: deoxyhypusine monooxygenase (EC 1.14.99.29). Genes: AUGUSTUS-3.0.2_06746 (TcasGA2_TC006746, D6WZ08)
  [eIF5A protein]-deoxyhypusine + AH2 + O2 = [eIF5A protein]-hypusine + A + H2O [RHEA:14101]
